Fatty acid biosynthesis in Nocardiopsis algeriensis

Class: Lipid metabolism. Proteins placed by automatic annotation (unreviewed entries).

Member: beta-ketoacyl-[acyl-carrier-protein] synthase III (EC 2.3.1.180). Genes: fabH (FHS13_001672, A0A841IM46)
  malonyl-[ACP] + acetyl-CoA + H(+) = 3-oxobutanoyl-[ACP] + CO2 + CoA [RHEA:12080]
Member: beta-ketoacyl-[acyl-carrier-protein] synthase I (EC 2.3.1.41); beta-ketoacyl-[acyl-carrier-protein] synthase II (EC 2.3.1.179). Genes: FHS13_001674 (A0A841IT20)
  a fatty acyl-[ACP] + malonyl-[ACP] + H(+) = a 3-oxoacyl-[ACP] + holo-[ACP] + CO2 [RHEA:22836]
  (9Z)-hexadecenoyl-[ACP] + malonyl-[ACP] + H(+) = 3-oxo-(11Z)-octadecenoyl-[ACP] + holo-[ACP] + CO2 [RHEA:55040]
Other members. Genes: acpP (FHS13_001673, A0A841INQ3)
